Glyoxylate cycle in Nocardia terpenica

Class: Carbohydrate metabolism. Proteins placed by automatic annotation (unreviewed entries).

Sub-pathway: (S)-malate from isocitrate
Step 2 of 2: malate synthase (EC 2.3.3.9). Genes: glcB (AWN90_30970, A0A164M812)
  glyoxylate + acetyl-CoA + H2O = (S)-malate + CoA + H(+) [RHEA:18181]
